A KEGG organism pathway
Organism: Rattus norvegicus (rat) (Eukaryotes > Animals > Mammals > Rodents)
Genes are placed on KEGG's reference pathway by orthology. The organism may not use every step.

[Interactions and regulation]
  The complex of C1s + C1qb/C1qa/C1qc + C1r activates the complex of C4a + C2.
  The complex of C4a + C2 activates C3.
  Cd80/Cd86 activates Cd28.
  Cd40lg activates Cd40.

[Genes]
  C1qa (298566): complement C1q subcomponent subunit A precursor [K03986]
  C1qb (29687): complement C1q subcomponent subunit B precursor [K03987]
  C1qc (362634): complement C1q subcomponent subunit C precursor [K03988]
  C2 (24231): complement C2 precursor [K01332; EC 3.4.21.43]
  C4a (24233): complement C4 precursor [K03989]
  C4b (406161): complement component 4, gene 2 precursor [K03989]
  H2ax (500987): H2A.X variant histone [K11251]
  H2ac20 (499675): H2A clustered histone 20 [K11251]
  H2ac25 (64646): histone H2A type 3 [K11251]
  H2ac1 (24828): histone H2A type 4 [K11251]
  Hist1h2an (306970): histone cluster 1, H2an [K11251]
  Hist1h2af (498753): histone H2a [K11251]
  Hist1h2ah (502125): histone H2A type 1-E [K11251]
  hist1h2ail2 (502129): histone cluster 1, H2ai-like2 [K11251]
  H2ac4 (680615): H2A clustered histone 4 [K11251]
  H2ac21 (690102): H2A clustered histone 21 [K11251]
  Hist2h2aa2 (690131): histone H2A type 2-A [K11251]
  H2aj (690795): histone H2A.J [K11251]
  Hist1h2ac (306962): histone cluster 1 H2A family member C [K11251]
  Macroh2a1 (29384): core histone macro-H2A.1 [K11251]
  Macroh2a2 (361844): core histone macro-H2A.2 [K11251]
  H2az2l3 (498894): histone H2A.V-like [K11251]
  H2az2l1 (685069): histone H2A.V-like [K11251]
  H2az2 (685909): H2A.Z variant histone 2 [K11251]
  H2az2l2 (689408): histone H2A.V-like [K11251]
  H2ac18 (365877): histone H2A type 1 [K11251]
  H2az1 (58940): histone H2A.Z [K11251]
  H2ac12 (680322): H2A clustered histone 12 [K11251]
  H2ab2 (302783): H2A.B variant histone 3 [K11251]
  Hist1h2ai (100360754): histone cluster 1, H2ai [K11251]
  H2al2l (100363171): uncharacterized protein LOC100363171 [K11251]
  100910554: histone H2A type 1-B-like [K11251]
  Hist1h2al1 (103690190): histone H2A type 1-E [K11251]
  H2ac23 (684773): similar to histone 2a [K11251]
  Hist1h2bo (291157): histone cluster 1 H2B family member O [K11252]
  H2bc1 (24829): histone H2B type 1-A [K11252]
  H2bl1 (684444): uncharacterized protein LOC684444 [K11252]
  Hist1h2bq (306945): histone cluster 1 H2B family member Q [K11252]
  H2bc8 (306969): histone cluster 1 H2B family member l [K11252]
  H2bc21 (295274): histone cluster 2 H2B family member E [K11252]
  Hist3h2ba (303175): histone cluster 3, H2ba [K11252]
  H2bc14 (361247): histone cluster 1 H2B family member D [K11252]
  Hist1h2bg (64647): histone H2B type 1 [K11252]
  H2bc4 (680403): histone cluster 1, H2bc [K11252]
  H2bcl2 (684797): H2B clustered histone like 2 [K11252]
  H2bc27 (691488): H2B.U histone 1 [K11252]
  H2bc12 (680312): histone H2B [K11252]
  H2bc6 (100364835): H2B clustered histone 6 [K11252]
  H2bc12l1 (100365043): histone cluster 1, H2bd-like [K11252]
  H2bcl1 (100910200): histone H2B type 1-C/E/G-like [K11252]
  H2bc18 (100912338): H2B clustered histone 18 [K11252]
  H2bc3 (102549061): histone H2B type 1-N-like [K11252]
  H2bw2l (103690887): histone H2B-like [K11252]
  H2bc9 (100359692): histone H2B [K11252]
  H3f4 (691496): H3.4 histone [K11253]
  H3f3al3 (367254): histone H3.3A-like [K11253]
  H3c10 (291159): histone H3.1 [K11253]
  H3f3b (117056): histone H3.3 [K11253]
  H3c15 (310678): histone cluster 2 H3 family member C2 [K11253]
  H3c1 (679994): histone cluster 3, H3 [K11253]
  Hist1h3b (680498): histone cluster 1, H3b [K11253]
  H3c13 (684762): H3 clustered histone 13 [K11253]
  H3-7l (500882): histone H3.3A-like [K11253]
  H3f3a (100361558): H3.3 histone A [K11253]
  H4cl2 (102551184): uncharacterized protein LOC102551184 [K11253]
  H3cl (102549173): LOW QUALITY PROTEIN: uncharacterized protein LOC102549173 [K11253]
  H4cl1 (102548682): uncharacterized protein H4cl1 [K11253]
  H3f3c (100360868): histone H3.3A [K11253]
  H4cl3 (100360950): histone H3.1 [K11253]
  H3f3l1 (100359421): histone H3.3A-like [K11253]
  H3f3bl2 (108349691): histone H3.3A-like [K11253]
  H4c14 (295277): histone H4 [K11254]
  H4c8 (64627): histone H4 [K11254]
  H4c1 (291152): histone H4 [K11254]
  Hist1h2ao (364723): histone H2A type 1-E [K11254]
  Snrpb (171365): small nuclear ribonucleoprotein-associated protein B [K11086]
  Snrpd1 (291794): small nuclear ribonucleoprotein Sm D1 [K11087]
  Snrpd3 (687711): small nuclear ribonucleoprotein Sm D3 [K11088]
  Grin2a (24409): glutamate receptor ionotropic, NMDA 2A precursor [K05209]
  Grin2b (24410): glutamate receptor ionotropic, NMDA 2B precursor [K05210]
  Trim21 (308901): E3 ubiquitin-protein ligase TRIM21 [K10651; EC 2.3.2.27]
  Ro60 (304833): 60 kDa SS-A/Ro ribonucleoprotein [K11089]
  Ssb (81783): lupus La protein homolog [K11090]
  Actn4 (63836): alpha-actinin-4 [K05699]
  Actn1 (81634): alpha-actinin-1 [K05699]
  RT1-DMa (294274): RT1 class II, DM alpha precursor [K06752]
  RT1-DMb (294273): RT1 class II, DM beta precursor [K06752]
  RT1-DOa (24984): RT1 class II, locus DOa precursor [K06752]
  RT1-Ha (24986): RT1 class II, locus Ha precursor [K06752]
  RT1-Da (294269): RT1 class II, locus Da precursor [K06752]
  RT1-Db1 (294270): rano class II histocompatibility antigen, D-1 beta chain precursor [K06752]
  RT1-Ba (309621): rano class II histocompatibility antigen, B alpha chain precursor [K06752]
  RT1-Bb (309622): rano class II histocompatibility antigen, B-1 beta chain precursor [K06752]
  RT1-DOb (365542): RT1 class II, DO beta isoform 1 [K06752]
  RT1-Db2 (24981): RT1 class II, locus Db2 precursor [K06752]
  Cd80 (25408): T-lymphocyte activation antigen CD80 [K05412]
  Cd86 (56822): T-lymphocyte activation antigen CD86 precursor [K05413]
  Cd28 (25660): T-cell-specific surface glycoprotein CD28 precursor [K06470]
  Cd40lg (84349): CD40 ligand [K03161]
  Cd40 (171369): tumor necrosis factor receptor superfamily member 5 precursor [K03160]
  Tnf (24835): tumor necrosis factor [K03156]
  Ifng (25712): interferon gamma precursor [K04687]
  Il10 (25325): interleukin-10 precursor [K05443]
  C1r (312705): complement C1r subcomponent precursor [K01330; EC 3.4.21.41]
  C1s (192262): complement C1s subcomponent precursor [K01331; EC 3.4.21.42]
  C3 (24232): complement C3 precursor [K03990]
  C5 (362119): complement C5 precursor [K03994]
  C6 (24237): complement component C6 precursor [K03995]
  C7 (117517): complement component C7 isoform X1 [K03996]
  C8a (298288): complement component C8 alpha chain precursor [K03997]
  C8b (313421): complement component C8 beta chain precursor [K03998]
  C8g (296545): complement component C8 gamma chain isoform 1 precursor [K03999]
  C9 (117512): complement component C9 [K04000]
  Ctsg (290257): cathepsin G precursor [K01319; EC 3.4.21.20]
  Elane (299606): neutrophil elastase precursor [K01327; EC 3.4.21.37]
  Fcgr1a (295279): high affinity immunoglobulin gamma Fc receptor I precursor [K06498]
  Fcgr2al1 (498276): Fc gamma receptor 2A like 1 [K06472]
  Fcgr2a (116591): low affinity immunoglobulin gamma Fc region receptor III isoform 1 [K06463]
  Fcgr3a (304966): low affinity immunoglobulin gamma Fc region receptor III-A precursor [K06463]

[Compounds on the reference map, across all species]
Hydrogen peroxide; Double-stranded DNA; Phosphatidylserine

The pathway described above: Systemic lupus erythematosus - Rattus norvegicus (rat)
KEGG pathway rno05322
Class: Human Diseases > Immune disease

Systemic lupus erythematosus (SLE) is a prototypic autoimmune disease characterised by the production of IgG autoantibodies that are specific for self-antigens, such as DNA, nuclear proteins and certain cytoplasmic components, in association with a diverse array of clinical manifestations. The primary pathological findings in patients with SLE are those of inflammation, vasculitis, immune complex deposition, and vasculopathy. Immune complexes comprising autoantibody and self-antigen is deposited particulary in the renal glomeruli and mediate a systemic inflammatory response by activating complement or via Fc{gamma}R-mediated neutrophil and macrophage activation. Activation of complement (C5) leads to injury both through formation of the membrane attack complex (C5b-9) or by generation of the anaphylatoxin and cell activator C5a. Neutrophils and macrophages cause tissue injury by the release of oxidants and proteases.

[Related pathways]
  Cytokine-cytokine receptor interaction; Cell adhesion molecules; Complement and coagulation cascades; Antigen processing and presentation; JAK-STAT signaling pathway; T cell receptor signaling pathway; B cell receptor signaling pathway; Leukocyte transendothelial migration

[References]
  Rahman A and Isenberg DA. Systemic lupus erythematosus. N Engl J Med 358:929-39 (2008) doi:10.1056/NEJMra071297
  Mok CC and Lau CS. Pathogenesis of systemic lupus erythematosus. J Clin Pathol 56:481-90 (2003) doi:10.1136/jcp.56.7.481
  Clatworthy MR and Smith KG. B cells in glomerulonephritis: focus on lupus nephritis. Semin Immunopathol 29:337-53 (2007) doi:10.1007/s00281-007-0092-1
  Couser WG. New insights into mechanisms of immune glomerular injury. West J Med 160:440-6 (1994) PMID:8048228
  Cook HT and Botto M. Mechanisms of Disease: the complement system and the pathogenesis of systemic lupus erythematosus. Nat Clin Pract Rheumatol 2:330-7 (2006) doi:10.1038/ncprheum0191
  Carroll MC. A protective role for innate immunity in systemic lupus erythematosus. Nat Rev Immunol 4:825-31 (2004) doi:10.1038/nri1456
  Sturfelt G and Truedsson L. Complement and its breakdown products in SLE. Rheumatology (Oxford) 44:1227-32 (2005) doi:10.1093/rheumatology/keh719
  Lu L et al. Major peptide autoepitopes for nucleosome-specific T cells of human lupus. J Clin Invest 104:345-55 (1999) doi:10.1172/JCI6801
  Zieve GW and Khusial PR. The anti-Sm immune response in autoimmunity and cell biology. Autoimmun Rev 2:235-40 (2003) doi:10.1016/S1568-9972(03)00018-1
  Scofield RH et al. Fine specificity of the autoimmune response to the Ro/SSA and La/SSB ribonucleoproteins. Arthritis Rheum 42:199-209 (1999) doi:10.1002/1529-0131(199902)42:2<199::AID-ANR1>3.0.CO;2-1
  Hoffman RW. T cells in the pathogenesis of systemic lupus erythematosus. Clin Immunol 113:4-13 (2004) doi:10.1016/j.clim.2004.05.001
